A KEGG organism pathway
Organism: Hydra vulgaris (swiftwater hydra) (Eukaryotes > Animals > other Eumetazoa > Cnidarians)
Genes are placed on KEGG's reference pathway by orthology. The organism may not use every step.

Reaction sequence 1:
1) UMP <=> UDP. ATP + UMP <=> ADP + UDP (R00158, EC 2.7.4.14). Catalysed by UMP-CMP kinase: LOC100204580 (100204580).
2) UDP <=> UTP. ATP + UDP <=> ADP + UTP (R00156, EC 2.7.4.6). Catalysed by nucleoside-diphosphate kinase: LOC100202324 (100202324), LOC100205304 (100205304), LOC100207502 (100207502); adenylate/nucleoside-diphosphate kinase: LOC100197590 (100197590).
3) UTP => CTP. ATP + UTP + Ammonia <=> ADP + Orthophosphate + CTP (R00571, EC 6.3.4.2). Catalysed by CTP synthase: LOC100207149 (100207149). Alternatively: ATP + UTP + L-Glutamine + H2O <=> ADP + Orthophosphate + CTP + L-Glutamate (R00573, EC 6.3.4.2). Catalysed by CTP synthase: LOC100207149.
4) CTP <=> CDP. ATP + CDP <=> ADP + CTP (R00570, EC 2.7.4.6). Catalysed by nucleoside-diphosphate kinase: LOC100202324, LOC100205304, LOC100207502; adenylate/nucleoside-diphosphate kinase: LOC100197590.

Reaction sequence 2:
1) ADP => dADP. dADP + Thioredoxin disulfide + H2O <=> Thioredoxin + ADP (R02017, EC 1.17.4.1). Catalysed by ribonucleoside-diphosphate reductase subunit M1: LOC100202999 (100202999); ribonucleoside-diphosphate reductase subunit M2: LOC100211917 (100211917).
2) dADP => dATP. ATP + dADP <=> ADP + dATP (R01137, EC 2.7.4.6). Catalysed by nucleoside-diphosphate kinase: LOC100202324, LOC100205304, LOC100207502; adenylate/nucleoside-diphosphate kinase: LOC100197590.
3) New starting compound: GDP => dGDP. dGDP + Thioredoxin disulfide + H2O <=> GDP + Thioredoxin (R02019, EC 1.17.4.1). Catalysed by ribonucleoside-diphosphate reductase subunit M1: LOC100202999; ribonucleoside-diphosphate reductase subunit M2: LOC100211917.
4) dGDP => dGTP. ATP + dGDP <=> ADP + dGTP (R01857, EC 2.7.4.6). Catalysed by nucleoside-diphosphate kinase: LOC100202324, LOC100205304, LOC100207502; adenylate/nucleoside-diphosphate kinase: LOC100197590.
5) New starting compound: CDP => dCDP. dCDP + Thioredoxin disulfide + H2O <=> Thioredoxin + CDP (R02024, EC 1.17.4.1). Catalysed by ribonucleoside-diphosphate reductase subunit M1: LOC100202999; ribonucleoside-diphosphate reductase subunit M2: LOC100211917.
6) dCDP <=> dCTP. ATP + dCDP <=> ADP + dCTP (R02326, EC 2.7.4.6). Catalysed by nucleoside-diphosphate kinase: LOC100202324, LOC100205304, LOC100207502; adenylate/nucleoside-diphosphate kinase: LOC100197590.
7) New starting compound: UDP => dUDP. dUDP + Thioredoxin disulfide + H2O <=> Thioredoxin + UDP (R02018, EC 1.17.4.1). Catalysed by ribonucleoside-diphosphate reductase subunit M1: LOC100202999; ribonucleoside-diphosphate reductase subunit M2: LOC100211917.
8) dUDP <=> dUTP. ATP + dUDP <=> ADP + dUTP (R02331, EC 2.7.4.6). Catalysed by nucleoside-diphosphate kinase: LOC100202324, LOC100205304, LOC100207502; adenylate/nucleoside-diphosphate kinase: LOC100197590.

Reaction sequence 3:
1) L-Glutamine => Carbamoyl phosphate. 2 ATP + L-Glutamine + HCO3- + H2O <=> 2 ADP + Orthophosphate + L-Glutamate + Carbamoyl phosphate (R00575, EC 6.3.5.5). Catalysed by carbamoyl-phosphate synthase / aspartate carbamoyltransferase / dihydroorotase: cad (100208851).
2) Carbamoyl phosphate => N-Carbamoyl-L-aspartate. Carbamoyl phosphate + L-Aspartate <=> Orthophosphate + N-Carbamoyl-L-aspartate (R01397, EC 2.1.3.2). Catalysed by carbamoyl-phosphate synthase / aspartate carbamoyltransferase / dihydroorotase: cad.
3) N-Carbamoyl-L-aspartate <=> (S)-Dihydroorotate. (S)-Dihydroorotate + H2O <=> N-Carbamoyl-L-aspartate (R01993, EC 3.5.2.3). Catalysed by carbamoyl-phosphate synthase / aspartate carbamoyltransferase / dihydroorotase: cad.
4) (S)-Dihydroorotate <=> Orotate. (S)-Dihydroorotate + Quinone <=> Orotate + Hydroquinone (R01868, EC 1.3.5.2). Catalysed by dihydroorotate dehydrogenase: LOC101235133 (101235133).
5) Orotate + 5-Phospho-alpha-D-ribose 1-diphosphate <=> Orotidine 5'-phosphate. Orotidine 5'-phosphate + Diphosphate <=> Orotate + 5-Phospho-alpha-D-ribose 1-diphosphate (R01870, EC 2.4.2.10). Catalysed by uridine monophosphate synthetase: LOC100199154 (100199154).
6) Orotidine 5'-phosphate => UMP. Orotidine 5'-phosphate <=> UMP + CO2 (R00965, EC 4.1.1.23). Catalysed by uridine monophosphate synthetase: LOC100199154.

Reaction sequence 4 (genes listed for only part of it):
1) UDP => dUDP. Reaction R02018 (LOC100202999, LOC100211917), as in step 7 of reaction sequence 2.
2) dUDP <=> dUTP. Reaction R02331 (LOC100202324, LOC100205304, LOC100207502, LOC100197590), as in step 8 of reaction sequence 2.
3) dUTP => dUMP. dUTP + H2O <=> dUMP + Diphosphate (R02100, EC 3.6.1.23). Catalysed by dUTP diphosphatase: LOC100202439 (100202439), LOC100210261 (100210261), LOC100215820 (100215820), LOC101237524 (101237524), LOC101239981 (101239981), LOC101241801 (101241801).
4) dUMP => dTMP. dUMP + 5,10-Methylenetetrahydrofolate <=> Dihydrofolate + dTMP (R02101, EC 2.1.1.45). Catalysed by thymidylate synthase: LOC100209034 (100209034).
5) dTMP => dTDP. Reaction R02094. No gene is listed for this step.
6) dTDP <=> dTTP. ATP + dTDP <=> ADP + dTTP (R02093, EC 2.7.4.6). Catalysed by nucleoside-diphosphate kinase: LOC100202324, LOC100205304, LOC100207502; adenylate/nucleoside-diphosphate kinase: LOC100197590.

Reaction sequence 5 (genes listed for only part of it):
1) Uracil <=> 5,6-Dihydrouracil. Reaction R00978 or R00977. No gene is listed for this step.
2) 5,6-Dihydrouracil <=> 3-Ureidopropionate. 5,6-Dihydrouracil + H2O <=> 3-Ureidopropionate (R02269, EC 3.5.2.2). Catalysed by dihydropyrimidinase: LOC100207142 (100207142).
3) 3-Ureidopropionate => beta-Alanine. 3-Ureidopropionate + H2O <=> beta-Alanine + CO2 + Ammonia (R00905, EC 3.5.1.6). Catalysed by beta-ureidopropionase: LOC100214222 (100214222).
4) New starting compound: Thymine <=> (R)-5,6-Dihydrothymine. Reaction R01415 or R11026. No gene is listed for this step.
5) (R)-5,6-Dihydrothymine <=> (R)-3-Ureidoisobutyrate. (R)-5,6-Dihydrothymine + H2O <=> (R)-3-Ureidoisobutyrate (R03055, EC 3.5.2.2). Catalysed by dihydropyrimidinase: LOC100207142.
6) (R)-3-Ureidoisobutyrate => (R)-3-Amino-2-methylpropanoate. (R)-3-Ureidoisobutyrate + H2O <=> (R)-3-Amino-2-methylpropanoate + CO2 + Ammonia (R04666, EC 3.5.1.6). Catalysed by beta-ureidopropionase: LOC100214222.

Further reactions:
  Uracil => UMP. UMP + Diphosphate <=> Uracil + 5-Phospho-alpha-D-ribose 1-diphosphate (R00966, EC 2.4.2.9). Catalysed by uracil phosphoribosyltransferase: LOC100202696 (100202696).
  UMP => Uridine. UMP + H2O <=> Uridine + Orthophosphate (R00963, EC 3.1.3.5). Catalysed by 5'-nucleotidase: LOC100203734 (100203734), LOC101238022 (101238022); 5'-nucleotidase: LOC100201021 (100201021).
  Uracil <=> Pseudouridine 5'-phosphate. Uracil + D-Ribose 5-phosphate <=> Pseudouridine 5'-phosphate + H2O (R01055, EC 4.2.1.70). Catalysed by pseudouridylate synthase / pseudouridine kinase: LOC100197220 (100197220).
  Uridine <=> Uracil. Uridine + Orthophosphate <=> Uracil + alpha-D-Ribose 1-phosphate (R01876, EC 2.4.2.3). Catalysed by uridine phosphorylase: LOC101239352 (101239352).
  UDP => UMP. UDP + H2O <=> UMP + Orthophosphate (R00155, EC 3.6.1.5, 3.6.1.6). Catalysed by apyrase: LOC100199550 (100199550), LOC105848299 (105848299); soluble calcium-activated nucleotidase 1: LOC100202807 (100202807); ectonucleoside triphosphate diphosphohydrolase 4: LOC100204155 (100204155).
  dUMP => Deoxyuridine. dUMP + H2O <=> Deoxyuridine + Orthophosphate (R02102, EC 3.1.3.5, 3.1.3.89). Catalysed by 5'-nucleotidase: LOC100203734, LOC101238022; 5'-deoxynucleotidase: LOC100210895 (100210895); 5'-nucleotidase: LOC100201021.
  Deoxyuridine => dUMP. ATP + Deoxyuridine <=> ADP + dUMP (R02099, EC 2.7.1.21). Catalysed by thymidine kinase: LOC100202298 (100202298).
  Deoxyuridine <=> Uracil. Deoxyuridine + Orthophosphate <=> Uracil + 2-Deoxy-D-ribose 1-phosphate (R02484, EC 2.4.2.3, 2.4.2.4). Catalysed by uridine phosphorylase: LOC101239352; thymidine phosphorylase: LOC100215487 (100215487).
  dTMP => Thymidine. dTMP + H2O <=> Thymidine + Orthophosphate (R01569, EC 3.1.3.5, 3.1.3.89). Catalysed by 5'-nucleotidase: LOC100203734, LOC101238022; 5'-deoxynucleotidase: LOC100210895; 5'-nucleotidase: LOC100201021.
  Thymidine => dTMP. ATP + Thymidine <=> ADP + dTMP (R01567, EC 2.7.1.21). Catalysed by thymidine kinase: LOC100202298.
  Thymidine <=> Thymine + 2-Deoxy-D-ribose 1-phosphate. Thymidine + Orthophosphate <=> Thymine + 2-Deoxy-D-ribose 1-phosphate (R01570, EC 2.4.2.4). Catalysed by thymidine phosphorylase: LOC100215487.
  dTDP => dTMP. dTDP + H2O <=> dTMP + Orthophosphate (R02092, EC 3.6.1.5). Catalysed by apyrase: LOC100199550, LOC105848299.
  dTTP => dTDP. dTTP + H2O <=> dTDP + Orthophosphate (R02095, EC 3.6.1.5). Catalysed by apyrase: LOC100199550, LOC105848299.
  dTTP => dTMP. dTTP + H2O <=> dTMP + Diphosphate (R11323, EC 3.6.1.9). Catalysed by ectonucleotide pyrophosphatase/phosphodiesterase family member 1/3: LOC100210354 (100210354).
  UTP => UDP. UTP + H2O <=> UDP + Orthophosphate (R00159, EC 3.6.1.5). Catalysed by apyrase: LOC100199550, LOC105848299.
  UTP => UMP. UTP + H2O <=> UMP + Diphosphate (R00662, EC 3.6.1.9). Catalysed by ectonucleotide pyrophosphatase/phosphodiesterase family member 1/3: LOC100210354.
  CTP => CMP. CTP + H2O <=> CMP + Diphosphate (R00515, EC 3.6.1.9). Catalysed by ectonucleotide pyrophosphatase/phosphodiesterase family member 1/3: LOC100210354.
  CMP => Cytidine. CMP + H2O <=> Cytidine + Orthophosphate (R00511, EC 3.1.3.5, 3.1.3.91). Catalysed by 5'-nucleotidase: LOC100203734, LOC101238022; 5'-nucleotidase: LOC100201021; 7-methylguanosine nucleotidase: LOC100210668 (100210668).
  CMP <=> CDP. ATP + CMP <=> ADP + CDP (R00512, EC 2.7.4.14). Catalysed by UMP-CMP kinase: LOC100204580.
  CDP => CMP. CDP + H2O <=> CMP + Orthophosphate (R00514, EC 3.6.1.5). Catalysed by apyrase: LOC100199550, LOC105848299.
  dCTP => dCMP. dCTP + H2O <=> dCMP + Diphosphate (R01668, EC 3.6.1.12). Catalysed by dCTP diphosphatase: LOC100201866 (100201866).
  dCMP => dUMP. dCMP + H2O <=> dUMP + Ammonia (R01663, EC 3.5.4.12). Catalysed by dCMP deaminase: LOC100197850 (100197850).
  dCMP => Deoxycytidine. dCMP + H2O <=> Deoxycytidine + Orthophosphate (R01664, EC 3.1.3.5, 3.1.3.89). Catalysed by 5'-nucleotidase: LOC100203734, LOC101238022; 5'-deoxynucleotidase: LOC100210895; 5'-nucleotidase: LOC100201021.
  dCMP <=> dCDP. ATP + dCMP <=> ADP + dCDP (R01665, EC 2.7.4.14). Catalysed by UMP-CMP kinase: LOC100204580.
  2'-Deoxy-5-hydroxymethylcytidine-5'-diphosphate => 2'-Deoxy-5-hydroxymethylcytidine-5'-triphosphate. 2'-Deoxy-5-hydroxymethylcytidine-5'-diphosphate + ATP <=> 2'-Deoxy-5-hydroxymethylcytidine-5'-triphosphate + ADP (R00139, EC 2.7.4.6). Catalysed by nucleoside-diphosphate kinase: LOC100202324, LOC100205304, LOC100207502.
  Deoxycytidine => Deoxyuridine. Deoxycytidine + H2O <=> Deoxyuridine + Ammonia (R02485, EC 3.5.4.5). Catalysed by cytidine deaminase: LOC100213467 (100213467).
  Cytidine => Uridine. Cytidine + H2O <=> Uridine + Ammonia (R01878, EC 3.5.4.5). Catalysed by cytidine deaminase: LOC100213467.
  CTP => CDP. CTP + H2O <=> CDP + Orthophosphate (R00569, EC 3.6.1.5). Catalysed by apyrase: LOC100199550, LOC105848299.
  P1,P4-Bis(5'-uridyl) tetraphosphate => UTP. P1,P4-Bis(5'-uridyl) tetraphosphate + H2O <=> UTP + UMP (R00969, EC 3.6.1.17). Catalysed by bis(5'-nucleosidyl)-tetraphosphatase: LOC100200531 (100200531).
  Pseudouridine => Pseudouridine 5'-phosphate. ATP + Pseudouridine <=> ADP + Pseudouridine 5'-phosphate (R03315, EC 2.7.1.83). Catalysed by pseudouridylate synthase / pseudouridine kinase: LOC100197220.

Compounds on the reference map, across all species:
UDP; DNA; RNA; CMP; CTP; L-Glutamine; UTP; Urea; beta-Alanine; UMP; Uracil; CDP; 5-Phospho-alpha-D-ribose 1-diphosphate; Carbamoyl phosphate; Thymine; Thymidine; 3-Oxopropanoate; dCMP; Orotate; Uridine; (S)-Dihydroorotate; dTDP; dTMP; dUMP; Cytosine; Malonate; 5,6-Dihydrouracil; N-Carbamoyl-L-aspartate; dCTP; dTTP; dUTP; Cytidine; Deoxyuridine; 2-Deoxy-D-ribose 1-phosphate; dCDP; Barbiturate; Deoxycytidine; 3',5'-Cyclic CMP; 3-Hydroxypropanoate; Orotidine 5'-phosphate; Pseudouridine 5'-phosphate; (R)-3-Amino-2-methylpropanoate; dUDP; 3'-UMP; Carbamate; Pseudouridine; Methylmalonate; 2',3'-Cyclic CMP; 2',3'-Cyclic UMP; 5-Methylcytosine; 3-Ureidopropionate; 5-Hydroxymethyldeoxycytidylate; 5-Methylbarbiturate; 3'-CMP; P1,P4-Bis(5'-uridyl) tetraphosphate; 2'-Deoxy-5-hydroxymethylcytidine-5'-diphosphate; 2'-Deoxy-5-hydroxymethylcytidine-5'-triphosphate; 3-Oxo-3-ureidopropanoate; (Z)-3-Ureidoacrylate peracid; (Z)-3-Peroxyaminoacrylate; Aminoacrylate; Ureidoacrylate; 3-Oxo-3-ureidoisobutyrate; (R)-5,6-Dihydrothymine; (R)-3-Ureidoisobutyrate; 3',5'-Cyclic UMP

This pathway is Pyrimidine metabolism - Hydra vulgaris (swiftwater hydra).
KEGG pathway hmg00240
Class: Metabolism > Nucleotide metabolism

Modules complete in this genome:
  Pyrimidine ribonucleotide biosynthesis, UMP => UDP/UTP,CDP/CTP (M00052)
  Deoxyribonucleotide biosynthesis, ADP/GDP/CDP/UDP => dATP/dGTP/dCTP/dUTP (M00053)

Related pathways:
  Pentose phosphate pathway; Arginine biosynthesis; Alanine, aspartate and glutamate metabolism; Valine, leucine and isoleucine degradation; beta-Alanine metabolism
